L-threonine biosynthesis in Thermus filiformis

Class: Amino-acid biosynthesis. Proteins placed by automatic annotation (unreviewed entries).

Sub-pathway: L-threonine from L-aspartate
Step 1 of 5: aspartate kinase (EC 2.7.2.4). Genes: THFILI_08455 (A0A0A2WW70)
  L-aspartate + ATP = 4-phospho-L-aspartate + ADP [RHEA:23776]
Step 2 of 5: aspartate-semialdehyde dehydrogenase (EC 1.2.1.11). Genes: asd (THFILI_10025, A0A0A2WTC2)
  L-aspartate 4-semialdehyde + phosphate + NADP(+) = 4-phospho-L-aspartate + NADPH + H(+) [RHEA:24284]
Step 3 of 5: homoserine dehydrogenase (EC 1.1.1.3). Genes: THFILI_08715 (A0A0A2WQV5)
  L-homoserine + NADP(+) = L-aspartate 4-semialdehyde + NADPH + H(+) [RHEA:15761]
Step 5 of 5: threonine synthase (EC 4.2.3.1). Genes: THFILI_08710 (A0A0D6X8U9)
  O-phospho-L-homoserine + H2O = L-threonine + phosphate [RHEA:10840]
